Organism: Helianthus annuus
Source: SunflowerCyc enzyme list, placed on PMN pathways by enzyme name (computationally predicted pathway/genome database)

Steps:
1. H+ + L-serine => ethanolamine + CO2 (EC 4.1.1)
   no enzyme is linked to this step in the database
2. ethanolamine + ATP => H+ + O-phosphoethanolamine + ADP (EC 2.7.1.82)
   enzyme: ethanolamine kinase, encoded by HanXRQChr09g0242321, HanXRQChr05g0162451, HanXRQChr05g0140591, HanXRQChr01g0005511, HanXRQChr02g0035841, HanXRQChr10g0278661
3. H+ + O-phosphoethanolamine + CTP => CDP-ethanolamine + diphosphate (EC 2.7.7.14)
   enzyme: ethanolamine-phosphate cytidylyltransferase, encoded by HanXRQChr05g0131911, HanXRQChr12g0359291, HanXRQChr12g0359281, HanXRQChr01g0026381, HanXRQChr03g0067211, HanXRQChr15g0464641, HanXRQChr10g0286531
4. a 1,2-diacyl-sn-glycerol + CDP-ethanolamine => a phosphatidylethanolamine + CMP + H+ (EC 2.7.8.1)
   enzyme: 1,2-diacyl-sn-glycerol ethanolaminephosphotransferase, encoded by HanXRQChr11g0321311, HanXRQChr11g0342141

Genes (15): HanXRQChr09g0242321, HanXRQChr05g0162451, HanXRQChr05g0140591, HanXRQChr01g0005511, HanXRQChr02g0035841, HanXRQChr10g0278661, HanXRQChr05g0131911, HanXRQChr12g0359291, HanXRQChr12g0359281, HanXRQChr01g0026381, HanXRQChr03g0067211, HanXRQChr15g0464641, HanXRQChr10g0286531, HanXRQChr11g0321311, HanXRQChr11g0342141

Pathway name: phosphatidylethanolamine biosynthesis II

Identifier: PWY4FS-6
Synonyms: Kennedy pathway
Pathway class: Phosphatidylethanolamine Biosynthesis
Evidence in the reference record: computational

Summary (from the reference record of this pathway):
Phospholipids are the major structural components of biological membranes in plants, animals, and yeasts. In plants, phospholipids predominate extra-chloroplast membranes including the plasma membrane, mitochondria membrane, endoplasmic reticulum, and microsomal membrane, with phosphatidylcholine and phosphatidylethanolamine being the major constituents. Phospholipids are mostly synthesized in the endoplasmic reticulum membrane. Once synthesized, they are transported to other phospholipid containing membranes. There are at least three different pathways contribute to phosphatidylethanolamine biosynthesis, the decarboxylation pathway (phosphatidylserine and phosphatidylethanolamine biosynthesis I), the phosphoethanolamine transfer pathway (depicted here), and the base (head group) exchange reaction (a phosphatidylethanolamine + L-serine <=> a phosphatidylserine + ethanolamine). The phosphoethanolamine transfer pathway (this one) is believed to be the major pathway in phosphatidylserine biosynthesis.
